L-phenylalanine degradation IV (mammalian, via side chain) in Minicystis rosea
Subsystem of Minicystis-rosea (paromita98/RECONSTRUCTION-OF-GENOME-SCALE-METABOLIC-MODEL), a genome-scale metabolic model of Minicystis rosea. It holds 33 reactions and 12 genes.

reaction | equation | compartment | EC | gene rule | PMID
rxn00483_c0: L-Tryptophan:2-oxoglutarate aminotransferase | 2-Oxoglutarate + L-Tryptophan <-> L-Glutamate + Indolepyruvate | cytosol | 2.6.1.1, 2.6.1.57, 2.6.1.27 | NZ_CP016211_1_1309306_1310451 | -
rxn00493_c0: L-Phenylalanine:2-oxoglutarate aminotransferase | 2-Oxoglutarate + L-Phenylalanine <-> L-Glutamate + Phenylpyruvate | cytosol | 2.6.1.1, 2.6.1.57, 2.6.1.27 | NZ_CP016211_1_1309306_1310451 | -
rxn01947_c0: 5-Hydroxy-L-tryptophan:2-oxoglutarate aminotransferase | 2-Oxoglutarate + 5-Hydroxy-L-tryptophan <-> L-Glutamate + 5-Hydroxyindolepyruvate | cytosol | 2.6.1.1, 2.6.1.57, 2.6.1.27 | NZ_CP016211_1_1309306_1310451 | -
rxn00997_c0: Phenyllactate:NAD+ oxidoreductase | NAD + PLCT <-> H+ + NADH + Phenylpyruvate | cytosol | 1.1.1.110, 1.1.1.222 | - | -
rxn00998_c0: Phenyllactate:NADP+ oxidoreductase | NADP + PLCT <-> H+ + NADPH + Phenylpyruvate | cytosol | 1.1.1.110, 1.1.1.222 | - | -
rxn00999_c0: Phenylpyruvate:oxygen oxidoreductase (hydroxylating,decarboxylating) | O2 + Phenylpyruvate -> CO2 + 2-Hydroxyphenylacetate | cytosol | 1.13.11.27 | NZ_CP016211_1_1553640_1552621 | -
rxn01447_c0: Indolelactate:NAD+ oxidoreductase | NAD + Indolelactate <-> H+ + NADH + Indolepyruvate | cytosol | 1.1.1.110, 1.1.1.222 | - | -
rxn00497_c0: L-phenylalanine carboxy-lyase (phenylethylamine-forming) | H+ + L-Phenylalanine -> CO2 + Phenethylamine | cytosol | 4.1.1.28, 4.1.1.26, 4.1.1.27 | NZ_CP016211_1_11373422_11374807 or NZ_CP016211_1_15368394_15369776 | -
rxn01903_c0: Phenethylamine:oxygen oxidoreductase (deaminating) | H2O + O2 + Phenethylamine -> H2O2 + NH3 + alpha-Tolualdehyde | cytosol | 1.4.3.4, 1.4.3.9 | NZ_CP016211_1_7279936_7278818 | -
rxn01840_c0: Phenylacetaldehyde:NAD+ oxidoreductase | H2O + NAD + alpha-Tolualdehyde <-> H+ + NADH + PACT | cytosol | 1.2.1.5 | NZ_CP016211_1_13020387_13018873 or NZ_CP016211_1_14442815_14441388 or NZ_CP016211_1_15299171_15297720 or NZ_CP016211_1_15517280_15515829 or NZ_CP016211_1_2927564_2926212 or NZ_CP016211_1_6107717_6108952 or NZ_CP016211_1_6728953_6727523 | -
rxn01842_c0: Phenylacetate:CoA ligase | ATP + CoA + PACT -> 2 H+ + AMP + PPi + Phenylacetyl-CoA | cytosol | 6.2.1.30, 6.2.1.21 | - | -
rxn01564_c0: Tryptamine:oxygen oxidoreductase(deaminating)(flavin-containing) | H2O + O2 + Tryptamine -> H2O2 + NH3 + Indoleacetaldehyde | cytosol | 1.4.3.4, 1.4.3.9 | NZ_CP016211_1_7279936_7278818 | -
rxn01715_c0: Tyramine:oxygen oxidoreductase(deaminating)(flavin-containing) | H2O + O2 + Tyramine -> H2O2 + NH3 + 4-Hydroxyphenylacetaldehyde | cytosol | 1.4.3.4, 1.4.3.9 | NZ_CP016211_1_7279936_7278818 | -
rxn01833_c0: Aminoacetone:oxygen oxidoreductase(deaminating)(flavin-containing) | H2O + O2 + Aminoacetone -> H2O2 + NH3 + 2-Oxopropanal | cytosol | 1.4.3.4, 1.4.3.9 | NZ_CP016211_1_7279936_7278818 | -
rxn01836_c0: 4-[(1R)-2-Amino-1-hydroxyethyl]-1,2-benzenediol:oxygen oxidoreductase(deaminating)(flavin-containing) | H2O + O2 + Arterenol -> H2O2 + NH3 + 3,4-Dihydroxymandelaldehyde | cytosol | 1.4.3.4, 1.4.3.9 | NZ_CP016211_1_7279936_7278818 | -
rxn02081_c0: 5-Hydroxytryptamine:oxygen oxidoreductase(deaminating)(flavin-containing) | H2O + O2 + Serotonin -> H2O2 + NH3 + 5-Hydroxyindoleacetaldehyde | cytosol | 1.4.3.4, 1.4.3.9 | NZ_CP016211_1_7279936_7278818 | -
rxn02087_c0: 4-[(1R)-1-Hydroxy-2-(methylamino)ethyl]-1,2-benzenediol:oxygen oxidoreductase(deaminating)(flavin-containing) | H2O + O2 + L-Adrenaline -> H2O2 + Methanamine + 3,4-Dihydroxymandelaldehyde | cytosol | 1.4.3.4, 1.4.3.9 | NZ_CP016211_1_7279936_7278818 | -
rxn02392_c0: 4-hydroxyphenyllactate:NAD+ oxidoreductase | NAD + HPL <-> H+ + NADH + p-hydroxyphenylpyruvate | cytosol | 1.1.1.110, 1.1.1.222 | - | -
rxn01827_c0: 4-Hydroxyphenylpyruvate:oxygen oxidoreductase (hydroxylating,decarboxylating) | O2 + p-hydroxyphenylpyruvate -> CO2 + Homogentisate | cytosol | 1.13.11.27 | NZ_CP016211_1_1553640_1552621 | -
rxn02393_c0: (R)-3-(4-hydroxyphenyl)lactate:NAD+ 2-oxidoreductase | NAD + (R)-3-(4-Hydroxyphenyl)lactate <-> H+ + NADH + p-hydroxyphenylpyruvate | cytosol | 1.1.1.110, 1.1.1.222 | - | -
rxn02394_c0: 4-Hydroxyphenyllactate:NADP+ oxidoreductase | NADP + HPL <-> H+ + NADPH + p-hydroxyphenylpyruvate | cytosol | 1.1.1.110, 1.1.1.222 | - | -
rxn02395_c0: (R)-3-(4-hydroxyphenyl)lactate:NADP+ 2-oxidoreductase | NADP + (R)-3-(4-Hydroxyphenyl)lactate <-> H+ + NADPH + p-hydroxyphenylpyruvate | cytosol | 1.1.1.110, 1.1.1.222 | - | -
rxn02826_c0: N-Acetylputrescine:oxygen oxidoreductase(deaminating)(flavin-containing) | H2O + O2 + N-Acetylputrescine -> H2O2 + NH3 + N4-Acetylaminobutanal | cytosol | 1.4.3.4, 1.4.3.9 | NZ_CP016211_1_7279936_7278818 | -
rxn02993_c0: 4-(2-Aminoethyl)-1,2-benzenediol:oxygen oxidoreductase(deaminating)(flavin-containing) | H2O + O2 + Dopamine -> H2O2 + NH3 + Protocatechuatealdehyde | cytosol | 1.4.3.4, 1.4.3.9 | NZ_CP016211_1_7279936_7278818 | -
rxn03195_c0: N-Methylhistamine:oxygen oxidoreductase (deaminating) (copper-containing) | H2O + O2 + 3-Methylhistamine -> H2O2 + NH3 + Methylimidazoleacetaldehyde | cytosol | 1.4.3.4, 1.4.3.9 | NZ_CP016211_1_7279936_7278818 | -
rxn03342_c0: 3-Methoxytyramine:oxygen oxidoreductase (deaminating) (copper-containing) | H2O + O2 + 3-Methoxytyramine -> H2O2 + NH3 + 3-Methoxy-4-hydroxyphenylacetaldehyde | cytosol | 1.4.3.4, 1.4.3.9 | NZ_CP016211_1_7279936_7278818 | -
rxn03345_c0: L-Normetanephrine:oxygen oxidoreductase (deaminating) (copper-containing) | H2O + O2 + L-Normetanephrine -> H2O2 + NH3 + 3-Methoxy-4-hydroxyphenylglycolaldehyde | cytosol | 1.4.3.4, 1.4.3.9 | NZ_CP016211_1_7279936_7278818 | -
rxn03346_c0: L-Metanephrine:oxygen oxidoreductase (deaminating) (flavin-containing) | H2O + O2 + L-Metanephrine -> H2O2 + Methanamine + 3-Methoxy-4-hydroxyphenylglycolaldehyde | cytosol | 1.4.3.4, 1.4.3.9 | NZ_CP016211_1_7279936_7278818 | -
rxn03358_c0: 3-Hydroxykynurenamine:oxygen oxidoreductase(deaminating)(flavin-containing) | O2 + 3-Hydroxykynurenamine -> H2O2 + NH3 + Quinoline-4,8-diol | cytosol | 1.4.3.4, 1.4.3.9 | NZ_CP016211_1_7279936_7278818 | -
rxn03359_c0: 5-Hydroxykynurenamine:oxygen oxidoreductase(deaminating)(flavin-containing) | O2 + 5-Hydroxykynurenamine -> H2O2 + NH3 + Quinoline-4,6-diol | cytosol | 1.4.3.4, 1.4.3.9 | NZ_CP016211_1_7279936_7278818 | -
rxn11875_c0: didemethylcitalopram:oxygen oxidoreductase(deaminating)(flavin-containing) | H2O + O2 + Didemethylcitalopram -> H2O2 + NH3 + Citalopram aldehyde | cytosol | 1.4.3.4, 1.4.3.9 | NZ_CP016211_1_7279936_7278818 | -
rxn12038_c0: Citalopram:oxygen oxidoreductase(deaminating)(flavin-containing) | H2O + O2 + Citalopram -> H2O2 + Citalopram aldehyde + (CH3)2NH | cytosol | 1.4.3.4, 1.4.3.9 | NZ_CP016211_1_7279936_7278818 | -
rxn12039_c0: Demethylcitalopram:oxygen oxidoreductase(deaminating)(flavin-containing) | H2O + O2 + Demethylcitalopram -> H2O2 + Methanamine + Citalopram aldehyde | cytosol | 1.4.3.4, 1.4.3.9 | NZ_CP016211_1_7279936_7278818 | -